Steroid biosynthesis - Alexandromys fortis (reed vole)
KEGG pathway mfot00100
Organism: Alexandromys fortis (reed vole) (Eukaryotes > Animals > Mammals > Rodents)
Genes are placed on KEGG's reference pathway by orthology. The organism may not use every step.
Class: Metabolism > Lipid metabolism

Cholesterol biosynthesis, FPP => cholesterol (module M00101, complete in this genome):
1. trans,trans-Farnesyl diphosphate => Presqualene diphosphate. 2 trans,trans-Farnesyl diphosphate <=> Diphosphate + Presqualene diphosphate (R00702, EC 2.5.1.21). Catalysed by farnesyl-diphosphate farnesyltransferase: Fdft1 (126507570).
2. Presqualene diphosphate => Squalene. Presqualene diphosphate + NADPH + H+ <=> Diphosphate + Squalene + NADP+ (R02872, EC 2.5.1.21). Catalysed by farnesyl-diphosphate farnesyltransferase: Fdft1.
3. Squalene => (S)-2,3-Epoxysqualene. Squalene + Oxygen + [Reduced NADPH---hemoprotein reductase] <=> (S)-2,3-Epoxysqualene + [Oxidized NADPH---hemoprotein reductase] + H2O (R02874, EC 1.14.14.17). Catalysed by squalene monooxygenase: Sqle (126503576).
4. (S)-2,3-Epoxysqualene <=> Lanosterol (R03199, EC 5.4.99.7). Catalysed by lanosterol synthase: Lss (126501852).
5. Lanosterol => 4,4-Dimethyl-5alpha-cholesta-8,14,24-trien-3beta-ol. Lanosterol + 3 [Reduced NADPH---hemoprotein reductase] + 3 Oxygen <=> 4,4-Dimethyl-5alpha-cholesta-8,14,24-trien-3beta-ol + Formate + 3 [Oxidized NADPH---hemoprotein reductase] + 4 H2O (R05640, EC 1.14.14.154). Catalysed by sterol 14alpha-demethylase: Cyp51a1 (126495905).
6. 4,4-Dimethyl-5alpha-cholesta-8,14,24-trien-3beta-ol => 14-Demethyllanosterol. 14-Demethyllanosterol + NADP+ <=> 4,4-Dimethyl-5alpha-cholesta-8,14,24-trien-3beta-ol + NADPH + H+ (R05639, EC 1.3.1.70). Catalysed by Delta14-sterol reductase: Tm7sf2 (126498409); Delta14-sterol reductase (lamin-B receptor): Lbr (126502191).
7. 14-Demethyllanosterol => 4alpha-Methylzymosterol-4-carboxylate. 14-Demethyllanosterol + 6 Ferrocytochrome b5 + 3 Oxygen + 6 H+ <=> 4alpha-Methylzymosterol-4-carboxylate + 6 Ferricytochrome b5 + 4 H2O (R07509, EC 1.14.18.9). Catalysed by methylsterol monooxygenase: Msmo1 (126499469).
8. 4alpha-Methylzymosterol-4-carboxylate => 3-Keto-4-methylzymosterol. 4alpha-Methylzymosterol-4-carboxylate + NADP+ <=> 3-Keto-4-methylzymosterol + NADPH + H+ + CO2 (R07494, EC 1.1.1.170). Catalysed by sterol-4alpha-carboxylate 3-dehydrogenase (decarboxylating): Nsdhl (126489391).
9. 3-Keto-4-methylzymosterol => 4alpha-Methylzymosterol. 3-Keto-4-methylzymosterol + NADPH + H+ <=> 4alpha-Methylzymosterol + NADP+ (R07495, EC 1.1.1.270). Catalysed by 17beta-estradiol 17-dehydrogenase / 3beta-hydroxysteroid 3-dehydrogenase: Hsd17b7 (126511195).
10. 4alpha-Methylzymosterol => 4alpha-Carboxy-5alpha-cholesta-8,24-dien-3beta-ol. 4alpha-Methylzymosterol + 6 Ferrocytochrome b5 + 3 Oxygen + 6 H+ <=> 4alpha-Carboxy-5alpha-cholesta-8,24-dien-3beta-ol + 6 Ferricytochrome b5 + 4 H2O (R12403, EC 1.14.18.9). Catalysed by methylsterol monooxygenase: Msmo1.
11. 4alpha-Carboxy-5alpha-cholesta-8,24-dien-3beta-ol => Zymosterone. 4alpha-Carboxy-5alpha-cholesta-8,24-dien-3beta-ol + NADP+ <=> Zymosterone + NADPH + H+ + CO2 (R12404, EC 1.1.1.170). Catalysed by sterol-4alpha-carboxylate 3-dehydrogenase (decarboxylating): Nsdhl.
12. Zymosterone => Zymosterol. Zymosterone + NADPH + H+ <=> Zymosterol + NADP+ (R12405, EC 1.1.1.270). Catalysed by 17beta-estradiol 17-dehydrogenase / 3beta-hydroxysteroid 3-dehydrogenase: Hsd17b7.
13. Zymosterol <=> 5alpha-Cholest-8-en-3beta-ol. Zymosterol + NADPH + H+ <=> 5alpha-Cholest-8-en-3beta-ol + NADP+ (R07498, EC 1.3.1.72). Catalysed by Delta24-sterol reductase: Dhcr24 (126498105).
14. 5alpha-Cholest-8-en-3beta-ol => Lathosterol. Lathosterol <=> 5alpha-Cholest-8-en-3beta-ol (R03353, EC 5.3.3.5). Catalysed by cholestenol Delta-isomerase: Ebp (126512887).
15. Lathosterol => 7-Dehydrocholesterol. Lathosterol + 2 Ferrocytochrome b5 + Oxygen + 2 H+ <=> 7-Dehydrocholesterol + 2 Ferricytochrome b5 + 2 H2O (R07215, EC 1.14.19.20). Catalysed by Delta7-sterol 5-desaturase: Sc5d (126487358).
16. 7-Dehydrocholesterol => Cholesterol. Cholesterol + NAD+ <=> 7-Dehydrocholesterol + NADH + H+ (R01451, EC 1.3.1.21). Catalysed by 7-dehydrocholesterol reductase: Dhcr7 (126498631). Alternatively: Cholesterol + NADP+ <=> 7-Dehydrocholesterol + NADPH + H+ (R01456, EC 1.3.1.21). Catalysed by 7-dehydrocholesterol reductase: Dhcr7.

Cholecalciferol biosynthesis (module M00103, complete in this genome):
1. 7-Dehydrocholesterol => Vitamin D3. 7-Dehydrocholesterol + hn <=> Vitamin D3 (R03311). Non-enzymatic.
2. Vitamin D3 => Calcidiol. Calcidiol + [Oxidized NADPH---hemoprotein reductase] + H2O <=> Vitamin D3 + [Reduced NADPH---hemoprotein reductase] + Oxygen (R03611, EC 1.14.14.24). Catalysed by vitamin D 25-hydroxylase: Cyp2r1 (126502291).
3. Calcidiol => Calcitriol. Calcidiol + 2 Reduced adrenal ferredoxin + 2 H+ + Oxygen <=> Calcitriol + Oxidized adrenal ferredoxin + H2O (R03610, EC 1.14.15.18). Catalysed by calcidiol 1-monooxygenase (25-hydroxyvitamin D3 1alpha-hydroxylase): Cyp27b1 (126514764).

Further reactions:
Obtusifoliol => 4alpha-Methyl-5alpha-ergosta-8,14,24(28)-trien-3beta-ol. Obtusifoliol + 3 [Reduced NADPH---hemoprotein reductase] + 3 Oxygen <=> 4alpha-Methyl-5alpha-ergosta-8,14,24(28)-trien-3beta-ol + Formate + 3 [Oxidized NADPH---hemoprotein reductase] + 4 H2O (R05731, EC 1.14.14.154). Catalysed by sterol 14alpha-demethylase: Cyp51a1.
4alpha-Methyl-5alpha-ergosta-8,14,24(28)-trien-3beta-ol => 4alpha-Methylfecosterol. 4alpha-Methyl-5alpha-ergosta-8,14,24(28)-trien-3beta-ol + NADPH + H+ <=> 4alpha-Methylfecosterol + NADP+ (R07483, EC 1.3.1.70). Catalysed by Delta14-sterol reductase: Tm7sf2.
4alpha-Methylfecosterol <=> 24-Methylenelophenol (R07484, EC 5.3.3.5). Catalysed by cholestenol Delta-isomerase: Ebp.
Delta7-Avenasterol => 5-Dehydroavenasterol. Delta7-Avenasterol + 2 Ferrocytochrome b5 + Oxygen + 2 H+ <=> 5-Dehydroavenasterol + 2 Ferricytochrome b5 + 2 H2O (R07486, EC 1.14.19.20). Catalysed by Delta7-sterol 5-desaturase: Sc5d.
5-Dehydroavenasterol <=> Isofucosterol (R07487, EC 1.3.1.21). Catalysed by 7-dehydrocholesterol reductase: Dhcr7.
Isofucosterol => beta-Sitosterol. Isofucosterol + NADPH + H+ <=> beta-Sitosterol + NADP+ (R07488, EC 1.3.1.-). Catalysed by Delta24-sterol reductase: Dhcr24.
Episterol => 5-Dehydroepisterol. Episterol + 2 Ferrocytochrome b5 + Oxygen + 2 H+ <=> 5-Dehydroepisterol + 2 Ferricytochrome b5 + 2 H2O (R07491, EC 1.14.19.20). Catalysed by Delta7-sterol 5-desaturase: Sc5d.
5-Dehydroepisterol <=> 24-Methylenecholesterol (R07492, EC 1.3.1.21). Catalysed by 7-dehydrocholesterol reductase: Dhcr7.
24-Methylenecholesterol => Campesterol. 24-Methylenecholesterol + NADPH + H+ <=> Campesterol + NADP+ (R07493, EC 1.3.1.-). Catalysed by Delta24-sterol reductase: Dhcr24.
Episterol => 5,7,24(28)-Ergostatrienol. Episterol + 2 Ferrocytochrome b5 + Oxygen + 2 H+ <=> 5,7,24(28)-Ergostatrienol + 2 Ferricytochrome b5 + 2 H2O (R07505). Catalysed by Delta7-sterol 5-desaturase: Sc5d.
24-Methylenecholesterol => 24-epi-Campesterol. 24-Methylenecholesterol + NADPH + H+ <=> 24-epi-Campesterol + NADP+ (R11096, EC 1.3.1.-). Catalysed by Delta24-sterol reductase: Dhcr24.
Lanosterol <=> 24,25-Dihydrolanosterol. Lanosterol + NADPH + H+ <=> 24,25-Dihydrolanosterol + NADP+ (R03689, EC 1.3.1.72). Catalysed by Delta24-sterol reductase: Dhcr24.
Lanosterol => 4,4-Dimethyl-5alpha-cholesta-8,14,24-trien-3beta-ol. Lanosterol + 6 Reduced ferredoxin + 6 H+ + 3 Oxygen <=> 4,4-Dimethyl-5alpha-cholesta-8,14,24-trien-3beta-ol + Formate + 6 Oxidized ferredoxin + 4 H2O (R12323, EC 1.14.15.36). Catalysed by sterol 14alpha-demethylase: Cyp51a1.
14-Demethyllanosterol <=> 4,4-Dimethyl-5alpha-cholesta-8-en-3beta-ol. 14-Demethyllanosterol + NADPH + H+ <=> 4,4-Dimethyl-5alpha-cholesta-8-en-3beta-ol + NADP+ (R07499, EC 1.3.1.72). Catalysed by Delta24-sterol reductase: Dhcr24.
Zymosterol <=> 5alpha-Cholesta-7,24-dien-3beta-ol (R04804, EC 5.3.3.5). Catalysed by cholestenol Delta-isomerase: Ebp.
7-Dehydrodesmosterol <=> 7-Dehydrocholesterol. 7-Dehydrodesmosterol + NADPH + H+ <=> 7-Dehydrocholesterol + NADP+ (R07507, EC 1.3.1.72). Catalysed by Delta24-sterol reductase: Dhcr24.
Lathosterol <=> 5alpha-Cholesta-7,24-dien-3beta-ol. Lathosterol + NADP+ <=> 5alpha-Cholesta-7,24-dien-3beta-ol + NADPH + H+ (R05703, EC 1.3.1.72). Catalysed by Delta24-sterol reductase: Dhcr24.
Cholesterol <=> Desmosterol. Cholesterol + NADP+ <=> Desmosterol + H+ + NADPH (R01457, EC 1.3.1.72). Catalysed by Delta24-sterol reductase: Dhcr24.
Cholesterol <=> Cholesterol ester. Acyl-CoA + Cholesterol <=> CoA + Cholesterol ester (R01461, EC 2.3.1.26). Catalysed by sterol O-acyltransferase: Soat2 (126493601), Soat1 (126497348).
Cholesterol ester => Cholesterol. Cholesterol ester + H2O <=> Cholesterol + Fatty acid (R01462, EC 3.1.1.13). Catalysed by lysosomal acid lipase/cholesteryl ester hydrolase: Lipa (126511215); bile salt-stimulated lipase: Cel (126509273).
Calcidiol => Secalciferol. Calcidiol + 2 Reduced adrenal ferredoxin + 2 H+ + Oxygen <=> Secalciferol + 2 Oxidized adrenal ferredoxin + H2O (R09516, EC 1.14.15.16). Catalysed by vitamin D3 24-hydroxylase: Cyp24a1 (126508008).
Calcitriol => Calcitetrol. Calcitriol + 2 Reduced adrenal ferredoxin + 2 H+ + Oxygen <=> Calcitetrol + 2 Oxidized adrenal ferredoxin + H2O (R09515, EC 1.14.15.16). Catalysed by vitamin D3 24-hydroxylase: Cyp24a1.

Modules complete in this genome:
Cholecalciferol biosynthesis (M00103)
Cholesterol biosynthesis, FPP => cholesterol (M00101)
